L-lysine biosynthesis via AAA pathway in Mycena sanguinolenta

Class: Amino-acid biosynthesis. Proteins placed by automatic annotation (unreviewed entries).

Sub-pathway: L-alpha-aminoadipate from 2-oxoglutarate
Step 1 of 5: homocitrate synthase (EC 2.3.3.14). Genes: MSAN_00395000 (A0A8H7DL01)
  acetyl-CoA + 2-oxoglutarate + H2O = (2R)-homocitrate + CoA + H(+) [RHEA:12929]
Step 3 of 5: homoaconitate hydratase (EC 4.2.1.36). Genes: MSAN_00401100 (A0A8H7DL21)
  (2R,3S)-homoisocitrate = cis-homoaconitate + H2O [RHEA:15485]

Sub-pathway: L-lysine from L-alpha-aminoadipate (fungal route)
Step 1 of 3: L-aminoadipate-semialdehyde dehydrogenase (EC 1.2.1.31); L-2-aminoadipate reductase (EC 1.2.1.95). Genes: MSAN_01721300 (A0A8H7CVX5)
  (S)-2-amino-6-oxohexanoate + NAD(+) + H2O = L-2-aminoadipate + NADH + 2 H(+) [RHEA:12308]
  (S)-2-amino-6-oxohexanoate + NADP(+) + H2O = L-2-aminoadipate + NADPH + 2 H(+) [RHEA:12304]
  (S)-2-amino-6-oxohexanoate + AMP + diphosphate + NADP(+) = L-2-aminoadipate + NADPH + ATP + H(+) [RHEA:46936]
Step 3 of 3: saccharopine dehydrogenase (NAD(+), L-lysine-forming) (EC 1.5.1.7). Genes: MSAN_02185000 (A0A8H6XFR0), MSAN_01917900 (A0A8H6XPH2)
  L-saccharopine + NAD(+) + H2O = L-lysine + 2-oxoglutarate + NADH + H(+) [RHEA:12440]
